Pentose phosphate pathway in Amylolactobacillus amylophilus DSM 20533 = JCM 1125

Class: Carbohydrate degradation. Proteins placed by automatic annotation (unreviewed entries).

Sub-pathway: D-ribose 5-phosphate from D-ribulose 5-phosphate (non-oxidative stage)
Step 1 of 1: ribose-5-phosphate isomerase (EC 5.3.1.6). Genes: rpiA (FD40_GL000928, A0A0R1YI23)
  aldehydo-D-ribose 5-phosphate = D-ribulose 5-phosphate [RHEA:14657]

Sub-pathway: D-ribulose 5-phosphate from D-glucose 6-phosphate (oxidative stage)
Step 1 of 3: glucose-6-phosphate dehydrogenase (NADP(+)) (EC 1.1.1.49); glucose-6-phosphate dehydrogenase [NAD(P)(+)] (EC 1.1.1.363). Genes: zwf (FD40_GL000871, A0A0R1YI88), zwf (LA20533_01680, A0A1L6XAS2)
  D-glucose 6-phosphate + NADP(+) = 6-phospho-D-glucono-1,5-lactone + NADPH + H(+) [RHEA:15841]
Step 3 of 3: phosphogluconate dehydrogenase (NADP(+)-dependent, decarboxylating) (EC 1.1.1.44). Genes: FD40_GL001218 (A0A0R1YGM2), LA20533_00955 (A0A1L6XAH0)
  6-phospho-D-gluconate + NADP(+) = D-ribulose 5-phosphate + CO2 + NADPH [RHEA:10116]

Not placed at a step:
Other members. Genes: rpiA (LA20533_01975, A0A1L6XAY4)
